EMBL GEMs Aliagarivorans marinus DSM 23064: Glycine and Serine Metabolism
Organism: Aliagarivorans marinus DSM 23064
10 reactions and 18 genes.
The model file names no subsystems; reactions are grouped by the subsystem or pathway that their identifiers have in BiGG, VMH, KEGG or MetaCyc, so a group may be only a fragment of its pathway.

reaction | equation | compartment | EC | gene rule | PMID
DSERDHr: D-serine dehydrogenase | Nicotinamide adenine dinucleotide phosphate + D-Serine <-> 2-Aminomalonate semialdehyde + H+ + Nicotinamide adenine dinucleotide phosphate - reduced | cytosol | - | WP_026970871.1 | -
LSERDHr: L-serine dehydrogenase | Nicotinamide adenine dinucleotide phosphate + L-Serine <-> 2-Aminomalonate semialdehyde + H+ + Nicotinamide adenine dinucleotide phosphate - reduced | cytosol | 1.1.1.276 | WP_026970871.1 or WP_026973252.1 | -
GLYCK2: Glycerate kinase | ATP + (R)-Glycerate -> D-Glycerate 2-phosphate + ADP + H+ | cytosol | 2.7.1.31 | WP_026971106.1 or WP_026972027.1 | -
PGCD: Phosphoglycerate dehydrogenase | 3-Phospho-D-glycerate + Nicotinamide adenine dinucleotide -> 3-Phosphohydroxypyruvate + H+ + Nicotinamide adenine dinucleotide - reduced | cytosol | 1.1.1.95 | WP_026970921.1 or WP_026971119.1 | -
PSERT: Phosphoserine transaminase | 3-Phosphohydroxypyruvate + L-Glutamate -> 2-Oxoglutarate + O-Phospho-L-serine | cytosol | 2.6.1.52 | WP_026971118.1 or WP_026972673.1 | -
PSP_L: Phosphoserine phosphatase (L-serine) | H2O + O-Phospho-L-serine -> Phosphate + L-Serine | cytosol | 3.1.3.3 | WP_026970700.1 or WP_035480919.1 or WP_084429137.1 | -
GHMT2r: Glycine hydroxymethyltransferase, reversible | L-Serine + 5,6,7,8-Tetrahydrofolate <-> Glycine + H2O + 5,10-Methylenetetrahydrofolate | cytosol | 2.1.2.1 | WP_026958470.1 | -
GLYAT: Glycine C-acetyltransferase | Acetyl-CoA + Glycine <-> L-2-Amino-3-oxobutanoate + Coenzyme A | cytosol | 2.3.1.37 | WP_026971216.1 | -
SERD_L: L-serine deaminase | L-Serine -> Ammonium + Pyruvate | cytosol | 4.3.1.19 | WP_026971842.1 or WP_026972574.1 or WP_051333656.1 or WP_084429040.1 | -
THRD: L-threonine dehydrogenase | Nicotinamide adenine dinucleotide + L-Threonine -> L-2-Amino-3-oxobutanoate + H+ + Nicotinamide adenine dinucleotide - reduced | cytosol | 1.1.1.103 | WP_026971217.1 | -

Genes: WP_026970871.1, WP_026958470.1, WP_026971216.1, WP_026971106.1, WP_026972027.1, WP_026973252.1, WP_026970921.1, WP_026971119.1, WP_026971118.1, WP_026972673.1, WP_026970700.1, WP_035480919.1, WP_084429137.1, WP_026971842.1, WP_026972574.1, WP_051333656.1, WP_084429040.1, WP_026971217.1